A KEGG organism pathway
Organism: Streptomyces laurentii (Prokaryotes > Bacteria > Actinomycetota > Streptomyces)
The steps and any description are KEGG's general ones. This genome's genes are matched to them by orthology.

Reaction sequence 1 (genes listed for only part of it)
Step 1: Nitrate => Nitrite. Nitrite + Acceptor + H2O <=> Nitrate + Reduced acceptor (R00798, EC 1.7.99.-). Catalysed by nitrate reductase / nitrite oxidoreductase, alpha subunit: SLA_5012; nitrate reductase / nitrite oxidoreductase, beta subunit: SLA_5011; assimilatory nitrate reductase catalytic subunit: SLA_2991; nitrate reductase gamma subunit: SLA_5009. Alternatively: Nitrate + Hydroquinone <=> Nitrite + Quinone + H2O (R09497, EC 1.7.5.1). Catalysed by nitrate reductase / nitrite oxidoreductase, alpha subunit: SLA_5012; nitrate reductase / nitrite oxidoreductase, beta subunit: SLA_5011; nitrate reductase gamma subunit: SLA_5009.
Step 2: Nitrite => Ammonia. Reaction R00787 or R05712. No gene is listed for this step.

Further reactions
Ammonia => L-Glutamine. ATP + L-Glutamate + Ammonia <=> ADP + Orthophosphate + L-Glutamine (R00253, EC 6.3.1.2). Catalysed by glutamine synthetase: SLA_1146, SLA_1792, SLA_1798, SLA_1825.
L-Glutamate <=> Ammonia. L-Glutamate + NAD+ + H2O <=> 2-Oxoglutarate + Ammonia + NADH + H+ (R00243, EC 1.4.1.2, 1.4.1.3). Catalysed by glutamate dehydrogenase (NAD(P)+): SLA_3041; glutamate dehydrogenase: SLA_2719.
L-Glutamate <=> Ammonia. L-Glutamate + NADP+ + H2O <=> 2-Oxoglutarate + Ammonia + NADPH + H+ (R00248, EC 1.4.1.13, 1.4.1.3, 1.4.1.4). Catalysed by glutamate dehydrogenase (NAD(P)+): SLA_3041; glutamate dehydrogenase (NADP+): SLA_7502; glutamate synthase (NADPH) large chain: SLA_1610; glutamate synthase (NADPH) small chain: SLA_1609.
L-Glutamine => L-Glutamate. 2 L-Glutamate + NADP+ <=> L-Glutamine + 2-Oxoglutarate + NADPH + H+ (R00114, EC 1.4.1.13). Catalysed by glutamate synthase (NADPH) large chain: SLA_1610; glutamate synthase (NADPH) small chain: SLA_1609.
CO2 => HCO3-. HCO3- + H+ <=> CO2 + H2O (R10092, EC 4.2.1.1). Catalysed by carbonic anhydrase: SLA_1574, SLA_1683, SLA_3396.
HCO3- + Cyanate => Carbamate. Cyanate + H+ + HCO3- <=> CO2 + Carbamate (R03546, EC 4.2.1.104). Catalysed by cyanate lyase: SLA_1573.
2-Nitropropane => Nitrite. Ethylnitronate + Oxygen + Reduced FMN <=> Acetaldehyde + Nitrite + FMN + H2O (R00025, EC 1.13.12.16). Catalysed by nitronate monooxygenase: SLA_2222.
Nitrile => Ammonia. Nitrile + 2 H2O <=> Carboxylate + Ammonia (R00540, EC 3.5.5.1). Catalysed by nitrilase: SLA_0013.

Other genes on the map
SLA_2035: nitrate/nitrite transporter [K02575]
SLA_2995: hypothetical protein [K02575]

Name of this pathway: Nitrogen metabolism - Streptomyces laurentii
KEGG pathway slau00910
Class: Metabolism > Energy metabolism
